EMBL GEMs Treponema pallidum subsp pallidum str Sea 81 4: Pyrimidine metabolism
Organism: Treponema pallidum subsp pallidum str Sea 81 4
3 reactions and 3 genes.
The model file names no subsystems; reactions are grouped by the subsystem or pathway that their identifiers have in BiGG, VMH, KEGG or MetaCyc, so a group may be only a fragment of its pathway.

1. DCMP deaminase, EC 3.5.4.12
   DCMP + H+ + H2O <-> DUMP + Ammonium  (cytosol)
   Genes: WP_010881723.1

2. Thymidylate synthase (FAD dependent), EC 2.1.1.148
   DUMP + H+ + 5,10-Methylenetetrahydrofolate + NADPH -> DTMP + NADP+ + 5,6,7,8-Tetrahydrofolate  (cytosol)
   Genes: WP_010882451.1

3. Uridine kinase (ITP:Uridine), EC 2.7.1.48
   ITP + Uridine -> H+ + IDP + UMP  (cytosol)
   Genes: WP_014342816.1

Genes: WP_010881723.1, WP_010882451.1, WP_014342816.1